A KEGG organism pathway
Organism: Cohnella cholangitidis (Prokaryotes > Bacteria > Bacilli > Cohnella)
Projected from a reference pathway through KEGG orthologs, so not all of it need apply to this organism.
Only part of this genome's gene assignments is listed here.

Genes:
- metH (FPL14_27990): 5-methyltetrahydrofolate--homocysteine methyltransferase [K00548; EC 2.1.1.13]

The pathway described above: Cobalamin transport and metabolism - Cohnella cholangitidis
KEGG pathway cchl04980
Class: Organismal Systems > Digestive system
